Organism: Variibacter gotjawalensis. Proteins placed by automatic annotation (unreviewed entries).

Sub-pathway: L-glutamate 5-semialdehyde from L-glutamate
Step 1 of 2: glutamate 5-kinase (EC 2.7.2.11). Genes: proB (GJW-30_1_00790, A0A0S3PQP0)
  L-glutamate + ATP = L-glutamyl 5-phosphate + ADP [RHEA:14877]
Step 2 of 2: glutamate-5-semialdehyde dehydrogenase (EC 1.2.1.41). Genes: proA_3 (GJW-30_1_01186, A0A0S3PS00)
  L-glutamate 5-semialdehyde + phosphate + NADP(+) = L-glutamyl 5-phosphate + NADPH + H(+) [RHEA:19541]

Sub-pathway: L-proline from L-glutamate 5-semialdehyde
Step 1 of 1: pyrroline-5-carboxylate reductase (EC 1.5.1.2). Genes: proC (GJW-30_1_01763, A0A0S3PTT0)
  L-proline + NADP(+) = (S)-1-pyrroline-5-carboxylate + NADPH + 2 H(+) [RHEA:14109]
  L-proline + NAD(+) = (S)-1-pyrroline-5-carboxylate + NADH + 2 H(+) [RHEA:14105]

Pathway: L-proline biosynthesis (amino-acid biosynthesis) in Variibacter gotjawalensis.
